Organism: Fragaria vesca
Source: MapMan bin assignment (PLAZA 5.0)

Component CAP-C/SMC4 (2):
FvH4_2g39941 FvH4_5g30910

Component CAP-E2/SMC2 (5):
FvH4_7g27644, FvH4_7g27643, FvH4_7g25682, FvH4_7g27351, FvH4_7g27370

MapMan bin: Cell cycle organisation > mitosis and meiosis > chromatin condensation > condensin I/II complex
Identifier: 13.3.1.1
Parent bin: Cell cycle organisation > mitosis and meiosis > chromatin condensation
Child terms with annotated genes: Cell cycle organisation > mitosis and meiosis > chromatin condensation > condensin I/II complex > component CAP-C/SMC4 (2); Cell cycle organisation > mitosis and meiosis > chromatin condensation > condensin I/II complex > component CAP-E2/SMC2 (5)
